Organism: Beta vulgaris subsp. vulgaris
Source: MapMan bin assignment (MapMan store resource 534)

Genes assigned to this bin (3):
- bv4_092550_djhy
- bv9_223570_reim
- bv6_127590_ksts

MapMan bin: Phytohormone action > auxin > conjugation and degradation > indole-3-acetic acid-amido synthetase
Identifier: 11.2.3.1
Parent bin: Phytohormone action > auxin > conjugation and degradation
